Organism: Inconstantimicrobium porci. Proteins placed by automatic annotation (unreviewed entries).

Sub-pathway: chorismate from D-erythrose 4-phosphate and phosphoenolpyruvate
Step 2 of 7: 3-dehydroquinate synthase (EC 4.2.3.4). Genes: aroB (FYJ33_03810, A0A7X2MXQ8)
  7-phospho-2-dehydro-3-deoxy-D-arabino-heptonate = 3-dehydroquinate + phosphate [RHEA:21968]
Step 3 of 7: 3-dehydroquinate dehydratase (EC 4.2.1.10). Genes: aroQ (FYJ33_03835, A0A7X2MWY7)
  3-dehydroquinate = 3-dehydroshikimate + H2O [RHEA:21096]
Step 4 of 7: shikimate dehydrogenase (NADP(+)) (EC 1.1.1.25). Genes: aroE (FYJ33_03825, A0A7X2MWV5)
  shikimate + NADP(+) = 3-dehydroshikimate + NADPH + H(+) [RHEA:17737]
Step 5 of 7: shikimate kinase (EC 2.7.1.71). Genes: aroK (FYJ33_03830, A0A7X2MWV8)
  shikimate + ATP = 3-phosphoshikimate + ADP + H(+) [RHEA:13121]
Step 6 of 7: 3-phosphoshikimate 1-carboxyvinyltransferase (EC 2.5.1.19). Genes: aroA (FYJ33_11115, A0A7X2T1U2)
  3-phosphoshikimate + phosphoenolpyruvate = 5-O-(1-carboxyvinyl)-3-phosphoshikimate + phosphate [RHEA:21256]
Step 7 of 7: chorismate synthase (EC 4.2.3.5). Genes: aroC (FYJ33_03815, A0A7X2MWW0)
  5-O-(1-carboxyvinyl)-3-phosphoshikimate = chorismate + phosphate [RHEA:21020]

Pathway: chorismate biosynthesis (metabolic intermediate biosynthesis) in Inconstantimicrobium porci.
